Folate biosynthesis in Franconibacter helveticus
Subsystem of 357240.5 (emmamglass/ProbioticsAndWomensHealth), a genome-scale metabolic model of Franconibacter helveticus. It holds 17 reactions and 20 genes.
The model file names no subsystems; reactions are grouped by the subsystem or pathway that their identifiers have in BiGG, VMH, KEGG or MetaCyc, so a group may be only a fragment of its pathway.
The model names genes by KEGG entries, such as hco:LOKO_02855. These are probably homologs, not this organism's own genes.

reaction | equation | compartment | EC | gene rule | PMID
Aminodeoxychorismate Synthase | L-Glutamine + Chorismate <=> ADC + L-Glutamate | cytosol | 2.6.1.85 | hco:LOKO_02855 or cdm:AFK67_11700 or roa:Pd630_LPD03332 or ebg:FAI37_08540 | -
7,8-dihydrofolate synthetase | ATP + L-Glutamate + Dihydropteroate => ADP + Phosphate + H+ + Dihydrofolate | cytosol | 6.3.2.12, 6.3.2.17 | ecln:ECNIH4_06995 | -
Aminodeoxychorismate Lyase | ADC => Pyruvate + H+ + ABEE | cytosol | 4.1.3.38 | clap:NCTC11466_02801 | -
(2-amino-4-hydroxy-7,8-dihydropteridin-6-yl)methyl-diphosphate:4-aminobenzoate 2-amino-4-hydroxydihydropteridine-6-methenyltransferase | ABEE + 2-Amino-4-hydroxy-6-hydroxymethyl-7-8-dihydropteridinediphosphate => Dihydropteroate + PPi | cytosol | 2.5.1.15 | cui:AFK65_02155 | -
2-Amino-4-hydroxy-6-hydroxymethyl-7,8-dihydropteridine:4- | ABEE + 6-hydroxymethyl dihydropterin <=> H2O + Dihydropteroate | cytosol | 2.5.1.15 | cui:AFK65_02155 | -
Gtp 8,9-Hydrolase | H2O + GTP => Formamidopyrimidine nucleoside triphosphate + H+ | cytosol | 3.5.4.16 | cko:CKO_00638 or ruk:A4V00_00365 | -
Formamidopyrimidine Nucleoside Triphosphate Amidohydrolase | H2O + Formamidopyrimidine nucleoside triphosphate <=> 2,5-Diaminopyrimidine nucleoside triphosphate + Formate + H+ | cytosol | 3.5.4.16 | cko:CKO_00638 or ruk:A4V00_00365 | -
2,5-Diaminopyrimidine Nucleoside Triphosphate Mutase | 2,5-Diaminopyrimidine nucleoside triphosphate <=> 2,5-Diamino-6-(5'-triphosphoryl-3',4'-trihydroxy-2'-oxopentyl)- amino-4-oxopyrimidine | cytosol | 3.5.4.16 | cko:CKO_00638 or ruk:A4V00_00365 | -
2-Amino-4-Hydroxy-6-(Erythro-1,2,3-Trihydroxypropyl) Dihydropteridine Triphosphate Hydrolase | 2,5-Diamino-6-(5'-triphosphoryl-3',4'-trihydroxy-2'-oxopentyl)- amino-4-oxopyrimidine => H2O + 7,8-Dihydroneopterin 3'-triphosphate | cytosol | 3.5.4.16 | cko:CKO_00638 or ruk:A4V00_00365 | -
2-Amino-4-Hydroxy-6-(Erythro-1,2,3-Trihydroxypropyl) Dihydropteridine Triphosphate Phosphohydrolase (Alkaline Optimum) | 7,8-Dihydroneopterin 3'-triphosphate + 3 H2O => Dihydroneopterin + 3 Phosphate + 2 H+ | cytosol | 3.1.3.1 | bba:Bd3653 or llm:llmg_1854 or sdz:Asd1617_00464 | -
Dihydroneopterin Aldolase | Dihydroneopterin <=> Glycolaldehyde + 6-hydroxymethyl dihydropterin | cytosol | 4.1.2.25 | csk:ES15_0632 or pbf:CFX0092_A3388 | -
2-amino-4-hydroxy-6-hydroxymethyldihydropteridine diphosphokinase | 6-hydroxymethyl dihydropterin + ATP <=> 2-Amino-4-hydroxy-6-hydroxymethyl-7-8-dihydropteridinediphosphate + AMP + 2 H+ | cytosol | 2.7.6.3 | koc:AB185_31220 | -
2-Amino-4-Hydroxy-6-(Erythro-1,2,3-Trihydroxypropyl) Dihydropteridine Triphosphate Lyase | 7,8-Dihydroneopterin 3'-triphosphate <=> 6-Pyruvoyltetrahydropterin + Triphosphate | cytosol | 4.2.3.12 | cdm:AFK67_16475 | -
7,8-Dihydroneopterin 3'-Triphosphate Acetaldehyde-Lyase (6-Carboxy-5,6,7,8-Tetrahydropterin And Triphosphate-Forming) | H2O + 7,8-Dihydroneopterin 3'-triphosphate <=> 2-amino-4-oxo-3,4,5,6,7,8-hexahydropteridine-6-carboxylate + H+ + Acetaldehyde + Triphosphate | cytosol | 4.1.2.50 | cdm:AFK67_16475 | -
Dihydroneopterin triphosphate pyrophosphatase | H2O + 7,8-Dihydroneopterin 3'-triphosphate => Dihydroneopterin phosphate + PPi + H+ | cytosol | 3.6.1.-, 3.6.1.67 | buf:D8682_04835 | -
Molybdenum Cofactor Biosynthesis Protein 1 | H2O + GTP => 8-amino-2,12,12-trihydroxy-4,4a,5a,6,9,10,11,11a,12,12a-decahydro-[1,3,2]dioxaphosphinino[4',5':5,6]pyrano[3,2-g]pteridine 2-oxide + PPi + H+ | cytosol | 4.1.99.18 | eae:EAE_14495 or mtuh:I917_06110 | -
7-carboxy-7-carbaguanine:ammonia ligase (ADP-forming) | 2-amino-4-oxo-4,7-dihydro-3H-pyrrolo[2,3-d]pyrimidine-5-carboxylate + ATP + NH3 => 7-Cyano-7-deazaguanine + H2O + ADP + Phosphate + H+ | cytosol | 6.3.4.20 | ema:C1192_10410 | -